Organism: Ureibacillus thermosphaericus. Proteins placed by automatic annotation (unreviewed entries).

Sub-pathway: GMP from XMP (L-Gln route)
Step 1 of 1: GMP synthase (glutamine-hydrolyzing) (EC 6.3.5.2). Genes: guaA (HNR36_001601, A0A840PTB7)
  XMP + L-glutamine + ATP + H2O = GMP + L-glutamate + AMP + diphosphate + 2 H(+) [RHEA:11680]

Pathway: GMP biosynthesis (purine metabolism) in Ureibacillus thermosphaericus.
